Plastid glycolysis

Organism: Lolium perenne
Source: Plant Reactome R-LPR-1119424; GO: glycolytic process (GO:0006096)

Inferred computationally, by protein orthology, from the curated rice pathway; names of forms and residue numbers follow that pathway's proteins.

Part of: Carbohydrate metabolism

Steps, following the curated links (steps without a link are placed after those that make their inputs):

Reaction 1: dihydroxyacetone phosphate <=> D-glyceraldehyde 3-phosphate [plastid]
Equation: DHAP => GA3P
Takes place in: plastid stroma
Enzyme or catalyst: KYUSg_chr5.40145, triose-phosphate isomerase activity (EC 5.3.1.1)
Where:
  DHAP = glycerone phosphate(2-)
  GA3P = D-glyceraldehyde 3-phosphate(2-)
Leads to: step 2

Reaction 2: D-glyceraldehyde 3-phosphate + NADP+ + orthophosphate <=> 1,3-bisphospho-D-glycerate + NADPH + H+ [plastid]
Equation: GA3P + NADP+ + Pi => 1,3-Bisphospho-D-glycerate + NADPH + H+
Takes place in: plastid stroma
Enzyme or catalyst: GAPDH complex, glyceraldehyde-3-phosphate dehydrogenase (NADP+) (phosphorylating) activity (EC 1.2.1.13)
Where:
  1,3-Bisphospho-D-glycerate = 3-phosphonato-D-glyceroyl phosphate(4-)
  GAPDH complex = complex of 2 KYUSg_chr2.39571, 2 LOC127297220

Reaction 3: alpha-D-glucose + ATP => alpha-D-glucose 6-phosphate + ADP [plastid]
Equation: Glc + ATP => Glc6P + ADP
Takes place in: plastid stroma
Enzyme or catalyst: LOC127330934, hexokinase activity (EC 2.7.1.1)
Where:
  Glc = alpha-D-glucose
  Glc6P = alpha-D-glucose 6-phosphate(2-)

Members (4): KYUSg_chr2.39571, KYUSg_chr5.40145, LOC127297220, LOC127330934